Histidine metabolism in Clostridium asparagiforme DSM 15981
Subsystem of AGORA2 Clostridium asparagiforme DSM 15981, a genome-scale metabolic model of Clostridium asparagiforme DSM 15981, version 2.01. It holds 12 reactions and 13 genes.

1. ATP phosphoribosyltransferase, EC 2.4.2.17
   ATP + 5-Phospho-alpha-D-ribose 1-diphosphate => Diphosphate + 1-(5-Phosphoribosyl)-ATP  (cytosol)
   Genes: 518636.5.3172_1.peg or 518636.5.3173_2.peg or 518636.5.3212_2.peg
   MetaNetX MNXR68424

2. phosphoribosyl-ATP pyrophosphatase, EC 3.6.1.31
   H2O + 1-(5-Phosphoribosyl)-ATP => H+ + Diphosphate + 1-(5-Phosphoribosyl)-AMP  (cytosol)
   Genes: 518636.5.3038_5_4.peg
   MetaNetX MNXR4426

3. phosphoribosyl-AMP cyclohydrolase, EC 3.5.4.19
   H2O + 1-(5-Phosphoribosyl)-AMP => 1-(5-Phosphoribosyl)-5-[(5-phosphoribosylamino)methylideneamino]imidazole-4-carboxamide  (cytosol)
   Genes: 518636.5.3038_5_4.peg
   MetaNetX MNXR4424

4. 1-(5-phosphoribosyl)-5-[(5-phosphoribosylamino)methylideneamino)imidazole-4-carboxamide isomerase, EC 5.3.1.16
   1-(5-Phosphoribosyl)-5-[(5-phosphoribosylamino)methylideneamino]imidazole-4-carboxamide <=> 5-[(5-phospho-1-deoxyribulos-1-ylamino)methylideneamino]-1-(5-phosphoribosyl)imidazole-4-carboxamide  (cytosol)
   Genes: 518636.5.3039_6.peg
   MetaNetX MNXR4439

5. Imidazole-glycerol-3-phosphate synthase, EC 2.4.2.-
   L-glutamine + 5-[(5-phospho-1-deoxyribulos-1-ylamino)methylideneamino]-1-(5-phosphoribosyl)imidazole-4-carboxamide => 5-Amino-1-(5-Phospho-D-ribosyl)imidazole-4-carboxamide + D-erythro-1-(Imidazol-4-yl)glycerol 3-phosphate + L-glutamate + H+  (cytosol)
   Genes: 518636.5.3116_7.peg
   MetaNetX MNXR31741

6. imidazoleglycerol-phosphate dehydratase, EC 4.2.1.19
   D-erythro-1-(Imidazol-4-yl)glycerol 3-phosphate => H2O + 3-(Imidazol-4-yl)-2-oxopropyl phosphate  (cytosol)
   Genes: 518636.5.3170_8.peg
   MetaNetX MNXR3090

7. Histidinol-phosphate aminotransferase (EC 2.6.1.9)
   2-Oxoglutarate + L-Histidinol phosphate <=> L-glutamate + 3-(Imidazol-4-yl)-2-oxopropyl phosphate  (cytosol)
   Genes: 518636.5.5004_9.peg
   MetaNetX MNXR31722

8. histidinol-phosphatase, EC 3.1.3.15
   H2O + L-Histidinol phosphate => L-Histidinol + phosphate  (cytosol)
   Genes: 518636.5.1727_11.peg
   MetaNetX MNXR2969

9. histidinol dehydrogenase, EC 1.1.1.23
   H2O + L-Histidinol + 2 NAD+ => 3 H+ + L-histidine + 2 NADH  (cytosol)
   Genes: 518636.5.3171_15.peg
   MetaNetX MNXR2968

10. L-histidinol:NAD+ oxidoreductase
   L-Histidinol + NAD+ <=> H+ + L-Histidinal + NADH  (cytosol)
   Genes: 518636.5.peg.3171
   MetaNetX MNXR58251

11. L-histidinal:NAD+ oxidoreductase
   H2O + L-Histidinal + NAD+ => 2 H+ + L-histidine + NADH  (cytosol)
   Genes: 518636.5.peg.3171
   MetaNetX MNXR59227

12. Imidazole Acetaldeyde Dehydrogenase, EC 1.2.1.3
   H2O + imidazole-4-acetaldehyde + NAD+ => 2 H+ + imidazol-4-ylacetate + NADH  (cytosol)
   Genes: 518636.5.peg.3917 or 518636.5.peg.4160
   Rhea 31062; KEGG R04065; MetaNetX MNXR95745